Cell wall organisation > cutin and suberin > cuticular lipid formation > acyl-reduction pathway > fatty acyl CoA reductase
Malus domestica, MapMan bin assignment (PLAZA 5.0)

Identifier: 21.9.1.6.1
Parent bin: Cell wall organisation > cutin and suberin > cuticular lipid formation > acyl-reduction pathway

Genes assigned to this bin (7):
MD10G1066600, MD11G1161800, MD03G1141400, MD11G1171600, MD03G1141700, MD03G1141600, MD03G1141800
